# Porphyrin metabolism - Dermatophagoides pteronyssinus (European house dust mite)
KEGG pathway dpte00860
Organism: Dermatophagoides pteronyssinus (European house dust mite) (Eukaryotes > Animals > other Arthropods > Chelicerates)
Genes are placed on KEGG's reference pathway by orthology. The organism may not use every step.
Class: Metabolism > Metabolism of cofactors and vitamins

## Heme biosynthesis, plants and bacteria, glutamate => heme (module M00121, partly present)
1) L-Glutamate => L-Glutamyl-tRNA(Glu). tRNA(Glu) + L-Glutamate + ATP <=> L-Glutamyl-tRNA(Glu) + Diphosphate + AMP (R05578, EC 6.1.1.17). Catalysed by glutamyl-tRNA synthetase: 113788629, 113792338, GluRS-m (113796830); bifunctional glutamyl/prolyl-tRNA synthetase: GluProRS (113797741).
2) L-Glutamyl-tRNA(Glu) => (S)-4-Amino-5-oxopentanoate. Reaction R04109. No gene is listed for this step.
3) (S)-4-Amino-5-oxopentanoate => 5-Aminolevulinate. Reaction R02272. No gene is listed for this step.
4) 5-Aminolevulinate => Porphobilinogen. 2 5-Aminolevulinate <=> Porphobilinogen + 2 H2O (R00036, EC 4.2.1.24). Catalysed by porphobilinogen synthase: Pbgs (113797656).
5) Porphobilinogen => Hydroxymethylbilane. 4 Porphobilinogen + H2O <=> Hydroxymethylbilane + 4 Ammonia (R00084, EC 2.5.1.61). Catalysed by hydroxymethylbilane synthase: Hmbs (113791608).
6) Hydroxymethylbilane => Uroporphyrinogen III. Reaction R03165. No gene is listed for this step.
7) Uroporphyrinogen III => Coproporphyrinogen III. Uroporphyrinogen III <=> Coproporphyrinogen III + 4 CO2 (R03197, EC 4.1.1.37). Catalysed by uroporphyrinogen decarboxylase: Urod (113795565).
8) Coproporphyrinogen III => Protoporphyrinogen IX. Coproporphyrinogen III + Oxygen <=> Protoporphyrinogen IX + 2 CO2 + 2 H2O (R03220, EC 1.3.3.3). Catalysed by coproporphyrinogen III oxidase: Coprox (113790967).
9) Protoporphyrinogen IX => Protoporphyrin. Protoporphyrinogen IX + 3 Oxygen <=> Protoporphyrin + 3 Hydrogen peroxide (R03222, EC 1.3.3.4). Catalysed by protoporphyrinogen/coproporphyrinogen III oxidase: Ppox (113788410).
10) Protoporphyrin => Heme. Protoporphyrin + Fe2+ <=> Heme + 2 H+ (R00310, EC 4.98.1.1). Catalysed by protoporphyrin/coproporphyrin ferrochelatase: FeCH (113795487).

## Heme biosynthesis, bacteria, glutamyl-tRNA => coproporphyrin III => heme (module M00926, partly present)
1) L-Glutamyl-tRNA(Glu) => (S)-4-Amino-5-oxopentanoate. Reaction R04109. No gene is listed for this step.
2) (S)-4-Amino-5-oxopentanoate => 5-Aminolevulinate. Reaction R02272. No gene is listed for this step.
3) 5-Aminolevulinate => Porphobilinogen. Reaction R00036 (Pbgs), as in step 4 of module M00121.
4) Porphobilinogen => Hydroxymethylbilane. Reaction R00084 (Hmbs), as in step 5 of module M00121.
5) Hydroxymethylbilane => Uroporphyrinogen III. Reaction R03165. No gene is listed for this step.
6) Uroporphyrinogen III => Coproporphyrinogen III. Reaction R03197 (Urod), as in step 7 of module M00121.
7) Coproporphyrinogen III => Coproporphyrin III. Coproporphyrinogen III + 3 Oxygen <=> Coproporphyrin III + 3 Hydrogen peroxide (R04178, EC 1.3.3.15). Catalysed by protoporphyrinogen/coproporphyrinogen III oxidase: Ppox.
8) Coproporphyrin III => Fe-coproporphyrin III. Fe-coproporphyrin III + 2 H+ <=> Coproporphyrin III + Fe2+ (R11329, EC 4.99.1.9). Catalysed by protoporphyrin/coproporphyrin ferrochelatase: FeCH.
9) Fe-coproporphyrin III => Heme. Reaction R11522. No gene is listed for this step.

## Further reactions
  Glycine => 5-Aminolevulinate. Succinyl-CoA + Glycine <=> 5-Aminolevulinate + CoA + CO2 (R00830, EC 2.3.1.37). Catalysed by 5-aminolevulinate synthase: Alas (113795740).
  Uroporphyrinogen I => Coproporphyrinogen I. Uroporphyrinogen I <=> Coproporphyrinogen I + 4 CO2 (R04972, EC 4.1.1.37). Catalysed by uroporphyrinogen decarboxylase: Urod.
  Fe2+ => Fe3+. Oxygen + 4 Fe2+ + 4 H+ <=> 4 Fe3+ + 2 H2O (R00078, EC 1.16.3.1). Catalysed by ferritin heavy chain: 113789065, 113795972, 113795989, 113797688; frataxin: fh (113790037).
  Bilirubin beta-diglucuronide => D-Urobilinogen. Bilirubin beta-diglucuronide + 2 H2O + 3 Reduced acceptor <=> D-Urobilinogen + 2 D-Glucuronate + 3 Acceptor (R04979, EC 3.2.1.31). Catalysed by beta-glucuronidase: 113794176.
  Heme => Cytochrome c. Cytochrome c <=> Apocytochrome c + Heme (R02480, EC 4.4.1.17). Catalysed by cytochrome c heme-lyase: Cchl (113794199).
  Heme => Heme O. Heme + H2O + trans,trans-Farnesyl diphosphate <=> Heme O + Diphosphate (R07411, EC 2.5.1.141). Catalysed by heme o synthase: Cox10 (113799242).
  Heme O => Heme A. Heme O + H2O + 2 Acceptor <=> Heme A + 2 Reduced acceptor (R07412, EC 1.17.99.9). Catalysed by heme a synthase: 113799591.
